N-acetylneuraminate degradation in Bacillus coahuilensis p1.1.43

Class: Amino-sugar metabolism. Proteins placed by automatic annotation (unreviewed entries).

Sub-pathway: D-fructose 6-phosphate from N-acetylneuraminate
Step 5 of 5: glucosamine-6-phosphate deaminase (EC 3.5.99.6). Genes: nagB (Q75_15720, A0A147K4S1)
  alpha-D-glucosamine 6-phosphate + H2O = beta-D-fructose 6-phosphate + NH4(+) [RHEA:12172]
